Ascorbate and aldarate metabolism in Fusobacterium hwasookii ChDC F206
Subsystem of 1307443.5 (emmamglass/ProbioticsAndWomensHealth), a genome-scale metabolic model of Fusobacterium hwasookii ChDC F206. It holds 4 reactions and 4 genes.
The model file names no subsystems; reactions are grouped by the subsystem or pathway that their identifiers have in BiGG, VMH, KEGG or MetaCyc, so a group may be only a fragment of its pathway.
Gene identifiers with a prefix, such as fhw:RN87_05310, appear to be sequence matches in KEGG and can belong to other species.

reaction | equation | compartment | EC | gene rule | PMID
rxn02122_c: D-Glucuronolactone:NAD+ oxidoreductase | Glucurone + 2 H2O + NAD <=> D-Glucarate + NADH + 3 H+ | cytosol | 1.2.1.3 | fhw:RN87_05310 | -
rxn32924_c: L-Gulono-1,4-lactone lactonohydrolase | L-Gulonolactone + H2O <=> Gulonate + H+ | cytosol | 3.1.1.17, 3.1.1.25 | psl:Psta_4204 | -
rxn07486_c: rxn07486 | L-Ascorbate + Protein N-pros-phosphohistidine <=> L-Ascorbate 6-phosphate + Protein histidine | cytosol | 2.7.1.69 | eav:EH197_03245 | -
rxn07492_c: L-ascorbate 6-phosphate lactonase | H2O + L-Ascorbate 6-phosphate <=> 3-keto-L-gulonate-6-phosphate | cytosol | 3.1.1.- | dzc:W909_18380 | -